Pathway: Oxidative phosphorylation - Gallibacterium anatis
KEGG pathway gan00190
Organism: Gallibacterium anatis (Prokaryotes > Bacteria > other Gammaproteobacteria > Gallibacterium)
Genes are placed on KEGG's reference pathway by orthology. The organism may not use every step.
Class: Metabolism > Energy metabolism

Reactions
Succinate + Quinone => Fumarate + Hydroquinone. Quinone + Succinate <=> Hydroquinone + Fumarate (R02164, EC 1.3.5.1). Catalysed by succinate dehydrogenase flavoprotein subunit: UMN179_00762; succinate dehydrogenase iron-sulfur subunit: UMN179_00761; succinate dehydrogenase subunit C: UMN179_00760; succinate dehydrogenase subunit D: UMN179_00759.

Other genes on the map
UMN179_02038: protoheme IX farnesyltransferase [K02257; EC 2.5.1.141]
UMN179_02037: cytochrome o ubiquinol oxidase subunit IV [K02300]
UMN179_02036: cytochrome o ubiquinol oxidase subunit III [K02299]
UMN179_02035: Cytochrome C and Quinol oxidase polypeptide I [K02298; EC 7.1.1.3]
UMN179_02034: cytochrome o ubiquinol oxidase subunit II [K02297; EC 7.1.1.3]
UMN179_02041: Bacterial Cytochrome Ubiquinol Oxidase [K00425; EC 7.1.1.7]
UMN179_02042: Cytochrome oxidase subunit II [K00426; EC 7.1.1.7]
UMN179_01198: F0F1 ATP synthase subunit alpha [K02111; EC 7.1.2.2, 7.2.2.1]
UMN179_01196: F0F1 ATP synthase subunit beta [K02112; EC 7.1.2.2, 7.2.2.1]
UMN179_01197: F0F1 ATP synthase subunit gamma [K02115]
UMN179_01199: F0F1 ATP synthase subunit delta [K02113]
UMN179_01195: F0F1 ATP synthase subunit epsilon [K02114]
UMN179_01202: F0F1 ATP synthase subunit A [K02108]
UMN179_01200: F0F1 ATP synthase subunit B [K02109]
UMN179_01201: F0F1 ATP synthase subunit C [K02110]
UMN179_01256: inorganic pyrophosphatase [K01507; EC 3.6.1.1]

Modules complete in this genome
Fumarate reductase, prokaryotes (M00150)
Cytochrome o ubiquinol oxidase (M00417)
F-type ATPase, prokaryotes and chloroplasts (M00157)
